Organism: Zea mays NC350
Source: MaizeGDB_E2P2_NC350 E2P2 pathway table (computationally predicted pathway/genome database)

Reactions in order:
1. L-aspartate + 2-oxoglutarate <=> oxaloacetate + L-glutamate (EC 2.6.1.1)
   enzyme: aspartate transaminase, encoded by Zm00036ab150470, Zm00036ab156340, Zm00036ab244870, Zm00036ab264260, Zm00036ab359290
2. oxaloacetate + NADH + H+ <=> (S)-malate + NAD+ (EC 1.1.1.37)
   enzyme: (S)-malate dehydrogenase (NAD(+), oxaloacetate-forming), encoded by Zm00036ab033530, Zm00036ab042610, Zm00036ab047470, Zm00036ab060910, Zm00036ab061230, Zm00036ab076870, Zm00036ab138350, Zm00036ab162500, Zm00036ab185200, Zm00036ab193610, Zm00036ab193990, Zm00036ab227190, Zm00036ab268660, Zm00036ab300270, Zm00036ab305660, Zm00036ab338560, Zm00036ab350570, Zm00036ab354470, Zm00036ab384880

Genes (24): Zm00036ab150470, Zm00036ab156340, Zm00036ab244870, Zm00036ab264260, Zm00036ab359290, Zm00036ab033530, Zm00036ab042610, Zm00036ab047470, Zm00036ab060910, Zm00036ab061230, Zm00036ab076870, Zm00036ab138350, Zm00036ab162500, Zm00036ab185200, Zm00036ab193610, Zm00036ab193990, Zm00036ab227190, Zm00036ab268660, Zm00036ab300270, Zm00036ab305660, Zm00036ab338560, Zm00036ab350570, Zm00036ab354470, Zm00036ab384880

The pathway described above is: L-aspartate degradation II

Identifier: MALATE-ASPARTATE-SHUTTLE-PWY
Pathway class: Generation of Precursor Metabolites and Energy
Evidence in the reference record: computational

Summary (from the reference record of this pathway):
In this eukaryotic route of aspartate degradation, aspartate is converted to malate as part of the reversible malate-aspartate shuttle. This pathway spans the mitochondrial and cytoplasmic spaces, transferring reducing equivalents across the mitochondrial membrane. It is one of several shuttle mechanisms used to transfer electrons from cytosolic NADH produced by glycolysis into the mitochondrion, because NADH itself cannot cross the inner mitochondrial membrane. Inside the mitochondrion, NADH can be oxidized by the electron transport chain to produce ATP.

In the cytosolic reactions of this shuttle shown here, oxaloacetate produced by transamination of aspartate is reduced to malate by electrons from NADH. Malate is transported into the mitochondrial matrix via the malate-α-ketoglutarate carrier. There, malate is oxidized by NAD+ back to oxaloacetate, forming NADH. Mitochondrial oxaloacetate (which also does not readily cross the inner mitochondrial membrane) is transaminated to aspartate, which can be transported back to the cytosol via the glutamate-aspartate carrier. In the cytosol, oxaloacetate is regenerated by transamination of aspartate. Because this shuttle is reversible, electrons from NADH are brought into the mitochondrion when the NADH/NAD+ ratio is higher in the cytosol than in the mitochondrial matrix. The malate-aspartate shuttle yields approximately 3 molecules of ATP per molecule of cytosolic NADH [Voet04].

In mammals, this shuttle is found in liver, heart and kidney. The malate-aspartate shuttle may be present in fungi [PMID 14622413]. In plants, however, a malate/oxaloacetate shuttle has been described [PMID 14671011].

In another route of aspartate degradation in eukaryotes and prokaryotes, aspartate is converted to the corresponding keto acid, oxaloacetate (a TCA cycle I (prokaryotic) intermediate), by the transamination reaction shown here (see pathway L-aspartate degradation I). This reversible reaction also biosynthesizes aspartate (see pathway L-aspartate biosynthesis). In addition, aspartate is a precursor for many other compounds including lysine, threonine, methionine and NAD+ (see aspartate superpathway and pathway L-aspartate biosynthesis). In mammals and most land vertebrates, aspartate can also be degraded by entering the urea cycle at the point of citrulline, and is ultimately converted to fumarate (see pathway urea cycle). In prokaryotes, aspartate can be degraded to fumarate by aspartate ammonia-lyase (see pathway L-glutamate degradation II).
